Glutathione metabolism - Pyrenophora tritici-repentis
KEGG pathway ptrr00480
Organism: Pyrenophora tritici-repentis (Eukaryotes > Fungi > Ascomycetes > Dothideomycetes)
Genes are placed on KEGG's reference pathway by orthology. The organism may not use every step.
Class: Metabolism > Metabolism of other amino acids

Glutathione biosynthesis, glutamate => glutathione (module M00118, partly present)
1) L-Glutamate => gamma-L-Glutamyl-L-cysteine. ATP + L-Glutamate + L-Cysteine <=> ADP + Orthophosphate + gamma-L-Glutamyl-L-cysteine (R00894, EC 6.3.2.2). Catalysed by glutamate---cysteine ligase catalytic subunit: PtrM4_085380 (6348188).
2) gamma-L-Glutamyl-L-cysteine => Glutathione. ATP + gamma-L-Glutamyl-L-cysteine + Glycine <=> ADP + Orthophosphate + Glutathione (R00497, EC 6.3.2.3). Catalysed by glutathione synthase: PtrM4_015110 (6338774).

Further reactions
5-Oxoproline => L-Glutamate. ATP + 5-Oxoproline + 2 H2O <=> ADP + Orthophosphate + L-Glutamate (R00251, EC 3.5.2.9). Catalysed by 5-oxoprolinase (ATP-hydrolysing): PtrM4_002200 (6349828).
NADPH + Glutathione disulfide => NADP+ + Glutathione. 2 Glutathione + NADP+ <=> Glutathione disulfide + NADPH + H+ (R00115, EC 1.8.1.7). Catalysed by glutathione reductase (NADPH): PtrM4_090840 (6342405).
Glutathione => Cys-Gly + L-Glutamate. Glutathione + H2O <=> Cys-Gly + L-Glutamate (R00494, EC 3.4.19.13). Catalysed by gamma-glutamyltranspeptidase / glutathione hydrolase: PtrM4_020510 (6338463), PtrM4_064560 (6341087).
Cys-Gly => Glycine + L-Cysteine. Cys-Gly + H2O <=> L-Cysteine + Glycine (R00899, EC 3.4.13.-). Catalysed by Cys-Gly metallodipeptidase DUG1: PtrM4_004110 (6340269).
Glutathione + L-Amino acid => (5-L-Glutamyl)-L-amino acid + Cys-Gly. Glutathione + L-Amino acid <=> Cys-Gly + (5-L-Glutamyl)-L-amino acid (R01262, EC 2.3.2.2). Catalysed by gamma-glutamyltranspeptidase / glutathione hydrolase: PtrM4_020510, PtrM4_064560.
RX + Glutathione => R-S-Glutathione. RX + Glutathione <=> Halide + R-S-Glutathione (R03522, EC 2.5.1.18). Catalysed by glutathione S-transferase: PtrM4_011110 (6338236), PtrM4_006240 (6340253), PtrM4_002700 (6340514), PtrM4_062420 (6340897), PtrM4_097730 (6341786), PtrM4_047750 (6344561), PtrM4_125460 (6347628), PtrM4_074480 (6348434), PtrM4_075040 (6348479), PtrM4_133370 (90957547); glutathione dehydrogenase/transferase: PtrM4_024840 (6338980), PtrM4_061280 (6340797), PtrM4_035430 (6347349).
R-S-Glutathione => R-S-Cysteinylglycine + L-Glutamate. R-S-Glutathione + H2O <=> R-S-Cysteinylglycine + L-Glutamate (R03916, EC 2.3.2.2). Catalysed by gamma-glutamyltranspeptidase / glutathione hydrolase: PtrM4_020510, PtrM4_064560.
R-S-Cysteinylglycine => S-Substituted L-cysteine + Glycine. R-S-Cysteinylglycine + H2O <=> S-Substituted L-cysteine + Glycine (R04951, EC 3.4.13.-). Catalysed by Cys-Gly metallodipeptidase DUG1: PtrM4_004110.
Glutathione => Glutathione disulfide. 2 Glutathione + ROOH <=> Glutathione disulfide + H2O + ROH (R12578, EC 1.11.1.27). Catalysed by glutaredoxin/glutathione-dependent peroxiredoxin: PtrM4_041130 (6345536), PtrM4_031070 (6350029).
Tryparedoxin => Tryparedoxin disulfide. 2'-Deoxyribonucleoside diphosphate + Tryparedoxin disulfide + H2O <=> Ribonucleoside diphosphate + Tryparedoxin (R08363, EC 1.17.4.1). Catalysed by ribonucleoside-diphosphate reductase subunit M1: PtrM4_091450 (6342351); ribonucleoside-diphosphate reductase subunit M2: PtrM4_106520 (6344032).
Trypanothione => Trypanothione disulfide. 2'-Deoxyribonucleoside diphosphate + Trypanothione disulfide + H2O <=> Ribonucleoside diphosphate + Trypanothione (R08364, EC 1.17.4.1). Catalysed by ribonucleoside-diphosphate reductase subunit M1: PtrM4_091450; ribonucleoside-diphosphate reductase subunit M2: PtrM4_106520.
NADP+ => NADPH. Isocitrate + NADP+ <=> 2-Oxoglutarate + CO2 + NADPH + H+ (R00267, EC 1.1.1.42). Catalysed by isocitrate dehydrogenase: PtrM4_017720 (6339828).
NADP+ => NADPH. 6-Phospho-D-gluconate + NADP+ <=> D-Ribulose 5-phosphate + CO2 + NADPH + H+ (R01528, EC 1.1.1.44). Catalysed by 6-phosphogluconate dehydrogenase: PtrM4_028730 (6338656), PtrM4_082080 (90955999).
NADP+ => NADPH. beta-D-Glucose 6-phosphate + NADP+ <=> D-Glucono-1,5-lactone 6-phosphate + NADPH + H+ (R02736, EC 1.1.1.363, 1.1.1.49). Catalysed by glucose-6-phosphate 1-dehydrogenase: PtrM4_013850 (6339293).
L-Ornithine => Putrescine. L-Ornithine <=> Putrescine + CO2 (R00670, EC 4.1.1.17). Catalysed by ornithine decarboxylase: PtrM4_064440 (6341077).
Putrescine => Spermidine. S-Adenosylmethioninamine + Putrescine <=> 5'-Methylthioadenosine + Spermidine (R01920, EC 2.5.1.16). Catalysed by spermidine synthase: PtrM4_085990 (6348132).
Cadaverine => Aminopropylcadaverine. S-Adenosylmethioninamine + Cadaverine <=> 5'-Methylthioadenosine + Aminopropylcadaverine (R08359, EC 2.5.1.16). Catalysed by spermidine synthase: PtrM4_085990.
